Mismatch repair - Lemur catta (Ring-tailed lemur)
KEGG pathway lcat03430
Organism: Lemur catta (Ring-tailed lemur) (Eukaryotes > Animals > Mammals > Primates)
Genes are placed on KEGG's reference pathway by orthology. The organism may not use every step.
Class: Genetic Information Processing > Replication and repair

DNA mismatch repair (MMR) is a highly conserved biological pathway that plays a key role in maintaining genomic stability. MMR corrects DNA mismatches generated during DNA replication, thereby preventing mutations from becoming permanent in dividing cells. MMR also suppresses homologous recombination and was recently shown to play a role in DNA damage signaling. Defects in MMR are associated with genome-wide instability, predisposition to certain types of cancer including HNPCC, resistance to certain chemotherapeutic agents, and abnormalities in meiosis and sterility in mammalian systems. The Escherichia coli MMR pathway has been extensively studied and is well characterized. In E. coli, the mismatch-activated MutS-MutL-ATP complex licenses MutH to incise the nearest unmethylated GATC sequence. UvrD and an exonuclease generate a gap. This gap is filled by pol III and DNA ligase. The GATC sites are then methylated by Dam. Several human MMR proteins have been identified based on their homology to E. coli MMR proteins. These include human homologs of MutS and MutL. Although E. coli MutS and MutL proteins are homodimers, human MutS and MutL homologs are heterodimers. The role of hemimethylated dGATC sites as a signal for strand discrimination is not conserved from E. coli to human. Human MMR is presumed to be nick-directed in vivo, and is thought to discriminate daughter and template strands using a strand-specific nick.

## Genes
SSBP1 (123647641): single-stranded DNA-binding protein, mitochondrial [K03111]
PMS2 (123631536): mismatch repair endonuclease PMS2 isoform X1 [K10858]
MLH1 (123627319): DNA mismatch repair protein Mlh1 isoform X1 [K08734]
MSH6 (123636898): DNA mismatch repair protein Msh6 isoform X1 [K08737]
MSH2 (123636896): DNA mismatch repair protein Msh2 isoform X1 [K08735]
MSH3 (123648584): DNA mismatch repair protein Msh3 isoform X1 [K08736]
MLH3 (123646577): DNA mismatch repair protein Mlh3 isoform X1 [K08739]
RFC1 (123637371): replication factor C subunit 1 isoform X1 [K10754]
RFC4 (123630370): replication factor C subunit 4 [K10755]
RFC2 (123632611): replication factor C subunit 2 isoform X1 [K10755]
RFC3 (123648914): replication factor C subunit 3 [K10756]
RFC5 (123626171): replication factor C subunit 5 [K10756]
PCNA (123622577): proliferating cell nuclear antigen [K04802]
EXO1 (123627461): exonuclease 1 isoform X1 [K10746; EC 3.1.-.-]
RPA1 (123620681): replication protein A 70 kDa DNA-binding subunit isoform X1 [K07466]
RPA2 (123634320): replication protein A 32 kDa subunit [K10739]
RPA3 (123647230): replication protein A 14 kDa subunit [K10740]
POLD1 (123623781): DNA polymerase delta catalytic subunit isoform X1 [K02327; EC 2.7.7.7]
POLD2 (123647603): LOW QUALITY PROTEIN: DNA polymerase delta subunit 2 [K02328]
POLD3 (123641038): DNA polymerase delta subunit 3 isoform X1 [K03504]
POLD4 (123642859): DNA polymerase delta subunit 4 [K03505]
LIG1 (123623880): DNA ligase 1 isoform X1 [K10747; EC 6.5.1.1, 6.5.1.6, 6.5.1.7]

## Related pathways
Colorectal cancer
